A KEGG organism pathway
Organism: Kluyveromyces marxianus (Eukaryotes > Fungi > Ascomycetes > Saccharomycetes)
The steps and any description are KEGG's general ones. This genome's genes are matched to them by orthology.

Reaction sequence 1:
1) Acetyl-CoA + Oxaloacetate <=> Citrate. Citrate + CoA <=> Acetyl-CoA + H2O + Oxaloacetate (R00351, EC 2.3.3.1). Catalysed by citrate synthase: CIT1 (KLMA_20105), CIT3 (KLMA_70444).
2) Citrate <=> cis-Aconitate. Citrate <=> cis-Aconitate + H2O (R01325, EC 4.2.1.3). Catalysed by aconitate hydratase: ACO2b (KLMA_30312).
3) cis-Aconitate <=> Isocitrate. Isocitrate <=> cis-Aconitate + H2O (R01900, EC 4.2.1.3). Catalysed by aconitate hydratase: ACO2b.
4) Isocitrate => Glyoxylate. Isocitrate <=> Succinate + Glyoxylate (R00479, EC 4.1.3.1). Catalysed by isocitrate/methylisocitrate lyase: ICL1 (KLMA_70179), ICL2 (KLMA_70429).
5) Acetyl-CoA + Glyoxylate <=> (S)-Malate. (S)-Malate + CoA <=> Acetyl-CoA + H2O + Glyoxylate (R00472, EC 2.3.3.9). Catalysed by malate synthase: MLS1 (KLMA_60243).
6) (S)-Malate <=> Oxaloacetate. (S)-Malate + NAD+ <=> Oxaloacetate + NADH + H+ (R00342, EC 1.1.1.37). Catalysed by malate dehydrogenase: MDH3 (KLMA_40055), MDH2 (KLMA_40391), MDH1 (KLMA_60167).

Reaction sequence 2 (genes listed for only part of it):
1) D-Ribulose 1,5-bisphosphate => 2-Phosphoglycolate + 3-Phospho-D-glycerate. Reaction R03140. No gene is listed for this step.
2) 2-Phosphoglycolate => Glycolate. Reaction R01334. No gene is listed for this step.
3) Glycolate + Oxygen <=> Glyoxylate + Hydrogen peroxide. Reaction R00475. No gene is listed for this step.
4) Hydrogen peroxide => Oxygen. 2 Hydrogen peroxide <=> Oxygen + 2 H2O (R00009, EC 1.11.1.6). Catalysed by catalase: CTT1 (KLMA_50419), CTA1 (KLMA_60401).
5) From the product of step 3: Glyoxylate + L-Glutamate => 2-Oxoglutarate + Glycine. Glycine + 2-Oxoglutarate <=> Glyoxylate + L-Glutamate (R00372, EC 2.6.1.44). Catalysed by alanine-glyoxylate transaminase / serine-glyoxylate transaminase / serine-pyruvate transaminase: AGX1 (KLMA_20304).
  Alternative to step 5: Glyoxylate => Glycine. L-Alanine + Glyoxylate <=> Pyruvate + Glycine (R00369, EC 2.6.1.44). Catalysed by alanine-glyoxylate transaminase / serine-glyoxylate transaminase / serine-pyruvate transaminase: AGX1.
6) Glycine => L-Serine. 5,10-Methylenetetrahydrofolate + Glycine + H2O <=> Tetrahydrofolate + L-Serine (R00945, EC 2.1.2.1). Catalysed by glycine hydroxymethyltransferase: SHM2 (KLMA_20305), SHM1 (KLMA_50050).
7) L-Serine + Glyoxylate <=> Hydroxypyruvate + Glycine (R00588, EC 2.6.1.45). Catalysed by alanine-glyoxylate transaminase / serine-glyoxylate transaminase / serine-pyruvate transaminase: AGX1.
8) Hydroxypyruvate => D-Glycerate. D-Glycerate + NAD+ <=> Hydroxypyruvate + NADH + H+ (R01388, EC 1.1.1.26). Catalysed by glyoxylate reductase: GOR1 (KLMA_10097).
9) D-Glycerate => 3-Phospho-D-glycerate. ATP + D-Glycerate <=> ADP + 3-Phospho-D-glycerate (R01514, EC 2.7.1.31). Catalysed by D-glycerate 3-kinase: TDA10 (KLMA_60085).
10) From the product of step 7: Glycine => Ammonia. Glycine + Tetrahydrofolate + NAD+ <=> 5,10-Methylenetetrahydrofolate + Ammonia + CO2 + NADH + H+ (R01221, EC 1.4.1.27). Catalysed by glycine cleavage system P protein (glycine dehydrogenase): GCV2 (KLMA_50333); dihydrolipoyl dehydrogenase: LPD1 (KLMA_60420); glycine cleavage system T protein (aminomethyltransferase): GCV1 (KLMA_50231); glycine cleavage system H protein: GCV3 (KLMA_30589).

Further reactions:
  Acetyl-CoA => Acetoacetyl-CoA. 2 Acetyl-CoA <=> CoA + Acetoacetyl-CoA (R00238, EC 2.3.1.9). Catalysed by acetyl-CoA C-acetyltransferase: ERG10 (KLMA_60383).
  Glycolate <=> Glyoxylate. Glycolate + NAD+ <=> Glyoxylate + NADH + H+ (R00717, EC 1.1.1.26). Catalysed by glyoxylate reductase: GOR1.
  L-Glutamate => L-Glutamine. ATP + L-Glutamate + Ammonia <=> ADP + Orthophosphate + L-Glutamine (R00253, EC 6.3.1.2). Catalysed by glutamine synthetase: GLN1 (KLMA_70123).
  Acetate => Acetyl-CoA. ATP + Acetate + CoA <=> AMP + Diphosphate + Acetyl-CoA (R00235, EC 6.2.1.1). Catalysed by acetyl-CoA synthetase: ACS1 (KLMA_30602), ACS2 (KLMA_50533).

Compounds on the reference map, across all species:
Oxygen; CO2; Ammonia; Pyruvate; Acetyl-CoA; L-Glutamate; 2-Oxoglutarate; Hydrogen peroxide; Acetate; Oxaloacetate; Glycine; Succinate; Glyoxylate; Formate; L-Glutamine; L-Serine; Succinyl-CoA; Propanoyl-CoA; Glycerone phosphate; Butanoyl-CoA; (S)-Malate; Citrate; Glycolate; Hydroxypyruvate; 3-Phospho-D-glycerate; Oxalate; D-Glycerate; Glycolaldehyde; Isocitrate; Oxalyl-CoA; Acetoacetyl-CoA; cis-Aconitate; meso-Tartaric acid; 2-Phospho-D-glycerate; (S)-Methylmalonyl-CoA; Formyl-CoA; Crotonoyl-CoA; Pentanoyl-CoA; (R,R)-Tartaric acid; Dihydroxyfumarate; 2-Phosphoglycolate; 4-Hydroxy-2-oxoglutarate; 2-Hydroxy-3-oxopropanoate; D-Ribulose 1,5-bisphosphate; (R)-Methylmalonyl-CoA; Ethylene glycol; Mesaconate; 3-Ethylmalate; 3-Oxalomalate; 3-Propylmalate; Formyl phosphate; 2-Hydroxy-3-oxoadipate; 2-Hydroxy-3-oxosuccinate; trans-2,3-Epoxysuccinate; (R)-3-Hydroxybutanoyl-CoA; L-threo-3-Methylaspartate; L-Malyl-CoA; L-erythro-3-Methylmalyl-CoA; 2-Methylfumaryl-CoA; N-Formylderivatives; (2S)-Ethylmalonyl-CoA; (2S)-Methylsuccinyl-CoA; (2R)-Ethylmalonyl-CoA; D-Ribulose 1-phosphate

The pathway described above: Glyoxylate and dicarboxylate metabolism - Kluyveromyces marxianus
KEGG pathway kmx00630
Class: Metabolism > Carbohydrate metabolism

Modules complete in this genome:
  Glyoxylate cycle (M00012)
  Glycine cleavage system (M00621)

Related pathways:
  Glycolysis / Gluconeogenesis; Citrate cycle (TCA cycle); Pentose phosphate pathway; Ascorbate and aldarate metabolism; Fatty acid degradation; Purine metabolism; Alanine, aspartate and glutamate metabolism; Glycine, serine and threonine metabolism; Pyruvate metabolism; Carbon fixation by Calvin cycle; Vitamin B6 metabolism; Nitrogen metabolism
